Path2Models BMID000000140520: Cutin, suberine and wax biosynthesis
Organism: Medicago truncatula
9 reactions and 13 genes.
The model assigns no subsystems; reactions are grouped by the KEGG pathway of their KEGG reaction, so a group may be only a fragment of its pathway. Arrows are two-way because the pipeline did not curate directions.

1. R09448, EC 1.1.-.-
   16-hydroxypalmitate <=> 16-oxo-palmitate  (intracellular)
   Genes: MTR_2g100070

2. R09455, EC 1.1.-.-
   18-hydroxyoleate <=> 18-oxo-oleate  (intracellular)
   Genes: MTR_2g100070

3. R09456, EC 1.1.-.-
   22-oxo-docosanoate <=> 22-hydroxydocosanoate  (intracellular)
   Genes: MTR_2g100070

4. docosanoate,NADPH:oxygen oxidoreductase (22-hydroxylating), EC 1.14.-.-, 1.14.13.-
   H2O + 2 NADP(+) + 22-hydroxydocosanoate <=> dioxygen + 2 NADPH + behenate  (intracellular)
   Genes: MTR_4g075110 or MTR_5g070010 or MTR_8g030590

5. oleate,NADPH:oxygen oxidoreductase (18-hydroxylating), EC 1.14.-.-, 1.14.13.-
   H2O + 2 NADP(+) + 18-hydroxyoleate <=> oleate + dioxygen + 2 NADPH  (intracellular)
   Genes: MTR_5g070010 or MTR_4g075110 or MTR_8g030590

6. Hexadecanoic acid:fatty acid omega-hydroxylase, EC 1.14.-.-, 1.14.13.-
   H2O + 16-hydroxypalmitate + NADP(+) <=> H(+) + palmitate + dioxygen + NADPH  (intracellular)
   Genes: MTR_8g030590 or MTR_4g075110 or MTR_5g070010

7. feruloyl-CoA:16-hydroxypalmitate feruloyltransferase, EC 2.3.1.188
   16-hydroxypalmitate + feruloyl-CoA <=> CoA + 16-feruloyloxypalmitate  (intracellular)
   Genes: MTR_3g098980

8. long-chain-primary-alcohol:NADP+ oxidoreductase (CoA-acylating), EC 1.2.1.-
   2 H(+) + acyl-CoA + 2 NADPH <=> CoA + 2 NADP(+) + a primary alcohol  (intracellular)
   Genes: MTR_2g086070 or MTR_2g086090 or MTR_4g053770 or MTR_4g053880 or MTR_5g045330 or MTR_5g072540

9. aldehyde decarbonylase, EC 4.1.99.5
   carbon monoxide(1+) + A <=> Long-chain aldehyde  (intracellular)
   Genes: MTR_7g090100 or MTR_8g009560

Genes: MTR_5g070010, MTR_4g075110, MTR_8g030590, MTR_2g100070, MTR_3g098980, MTR_2g086070, MTR_2g086090, MTR_4g053770, MTR_4g053880, MTR_5g045330, MTR_5g072540, MTR_7g090100, MTR_8g009560